Organism: Sclerotinia sclerotiorum 1980 UF-70. Proteins placed by automatic annotation (unreviewed entries).

Sub-pathway: lanosterol from farnesyl diphosphate
Step 1 of 3: squalene synthase (EC 2.5.1.21). Genes: SS1G_02527 (A7EB41)
  2 (2E,6E)-farnesyl diphosphate + NADH + H(+) = squalene + 2 diphosphate + NAD(+) [RHEA:32299]
  2 (2E,6E)-farnesyl diphosphate + NADPH + H(+) = squalene + 2 diphosphate + NADP(+) [RHEA:32295]
Step 2 of 3: squalene monooxygenase (EC 1.14.14.17). Genes: SS1G_13084 (A7F656)
  squalene + reduced [NADPH--hemoprotein reductase] + O2 = (S)-2,3-epoxysqualene + oxidized [NADPH--hemoprotein reductase] + H2O + H(+) [RHEA:25282]

Pathway: lanosterol biosynthesis (terpene metabolism) in Sclerotinia sclerotiorum 1980 UF-70.
